Organism: Luteipulveratus halotolerans. Proteins placed by automatic annotation (unreviewed entries).

Other members. Genes: efp (VV01_09425, A0A0L6CHX0)

Pathway: polypeptide chain elongation (protein biosynthesis) in Luteipulveratus halotolerans.
